# Regulation of actin cytoskeleton - Agelaius tricolor (tricolored blackbird)
KEGG pathway atrc04810
Organism: Agelaius tricolor (tricolored blackbird) (Eukaryotes > Animals > Birds > Passeriformes)
The steps and any description are KEGG's general ones. This genome's genes are matched to them by orthology.
Class: Cellular Processes > Cell motility

Interactions and regulation (reference wiring, genes placed by orthology)
Key: -> activation, -| inhibition, => induced expression, =| repressed expression, --- binding, -+- dissociation, ..> indirect effect, -/- lost interaction, ... state change.
1-Acyl-sn-glycerol 3-phosphate -> LPAR1 group (LPAR1, LPAR4, LPAR5, 139600108 [LPAR1])
LPAR1 group -> GNA12/GNA13
GNA12/GNA13 -> ARHGEF1/ARHGEF12
ARHGEF1/ARHGEF12 -> RHOA
RHOA -> ROCK1/ROCK2; DIAPH2
RHOA -| RAC1/RAC2/RAC3
RAC1/RAC2/RAC3 -> IQGAP1/IQGAP2/IQGAP3; BAIAP2; PAK1 group (PAK1, PAK2, PAK3, PAK5, PAK6, 139589154 [PAK1], 139585485 [PAK3], 139585527 [PAK3], 139585529 [PAK3], 139585530 [PAK3], 139585531 [PAK3], 139585559 [PAK3], 139585565 [PAK3], 139585567 [PAK3], 139585568 [PAK3], 139585573 [PAK3], 139586800 [PAK3], 139589130 [PAK3], 139589211 [PAK3], 139589224 [PAK3], 139589238 [PAK3], 139589421 [PAK3], 139589422 [PAK3], 139589423 [PAK3], 139589424 [PAK3], 139589425 [PAK3], 139589427 [PAK3], 139589428 [PAK3], 139589429 [PAK3], 139589430 [PAK3], 139589431 [PAK3], 139589432 [PAK3], 139589433 [PAK3], 139589435 [PAK3], 139589436 [PAK3], 139589437 [PAK3], 139589439 [PAK3], 139597396 [PAK3], 139604237 [PAK3], 139604238 [PAK3], 139604254 [PAK3], 139604260 [PAK3], 139604261 [PAK3], 139604262 [PAK3], 139604263 [PAK3], 139604265 [PAK3], 139604266 [PAK3], 139604267 [PAK3], 139604268 [PAK3], 139604269 [PAK3], 139604270 [PAK3], 139604271 [PAK3], 139604272 [PAK3], 139604273 [PAK3], 139604274 [PAK3], 139604275 [PAK3], 139604276 [PAK3], 139604587 [PAK3], 139604593 [PAK3], 139604605 [PAK3], 139604879 [PAK3], 139604882 [PAK3], 139604887 [PAK3], 139604909 [PAK3], 139604911 [PAK3], 139604913 [PAK3], 139604914 [PAK3], 139604915 [PAK3], 139604917 [PAK3], 139604918 [PAK3], 139604919 [PAK3], 139604999 [PAK3], 139605078 [PAK3], 139605079 [PAK3], 139605083 [PAK3], 139605090 [PAK3], 139605348 [PAK3], 139605349 [PAK3], 139605355 [PAK3])
RAC1/RAC2/RAC3 -| the complex of ABI2 + NCKAP1L/NCKAP1 + CYFIP1/CYFIP2
PAK1 group phosphorylates ARHGEF6/ARHGEF7 and LIMK1/LIMK2
PAK1 group -| MYLK group (MYLK, MYLK2, 139596240 [MYLK], 139601671 [MYLK]) (phosphorylation)
ARHGEF6/ARHGEF7 -> GIT1; RAC1/RAC2/RAC3
ARHGEF6/ARHGEF7 -| ARHGEF1/ARHGEF12
GIT1 -| PXN
MYLK group phosphorylates MYL2 group (MYL2, MYL9, MYL10, MYL11, 139585202 [MYL12], 139585210 [MYL12])
LIMK1/LIMK2 -| CFL2 (phosphorylation)
the complex of ABI2 + NCKAP1L/NCKAP1 + CYFIP1/CYFIP2 -| the complex of WASF1 + BRK1
the complex of WASF1 + BRK1 -> ACTR2 group (ACTR2, ACTR3B, ACTR3, ARPC1B, ARPC1A, ARPC2, ARPC3, ARPC4, ARPC5, ARPC5L)
BAIAP2 -> WASF2
WASF2 -> ACTR2 group
ROCK1/ROCK2 -> MYL2 group
ROCK1/ROCK2 phosphorylates SLC9A1, PIP5K1B group (PIP5K1B, PIP5K1C, PIP4K2A, PIP4K2B, PIP4K2C, PIKFYVE, 139584996 [PIP5K]) and LIMK1/LIMK2
ROCK1/ROCK2 -| PPP1CB group (PPP1CB, PPP1CA, PPP1CC, PPP1R12A, PPP1R12B) (phosphorylation)
PIP5K1B group is linked to VCL and ACTN4/ACTN1 via 1-Phosphatidyl-D-myo-inositol 4,5-bisphosphate/1-Phosphatidyl-1D-myo-inositol 3,4-bisphosphate
SLC9A1 -> EZR/RDX/MSN
PPP1CB group -| MYL2 group (dephosphorylation)
DIAPH2 -> PFN1/PFN2
CXCL12 -> CXCR4
CXCR4 -> GNA12/GNA13
F2 -> F2R
F2R -> GNA12/GNA13
INS -> INSRR group (INSRR, EGFR, FGFR1, FGFR2, FGFR3, FGFR4, PDGFRA, PDGFRB)
INSRR group -> SOS1/SOS2
SOS1/SOS2 -> HRAS group (HRAS, KRAS, NRAS, RRAS2, MRAS)
HRAS group -> BRAF/RAF1/MOS; PIK3CB group (PIK3CB, PIK3CA, PIK3CD, PIK3R1, PIK3R3, PIK3R2); ARHGEF6
BRAF/RAF1/MOS phosphorylates MAP2K1/MAP2K2
MAP2K1/MAP2K2 phosphorylates MAPK1
MAPK1 -| ROCK1/ROCK2 (phosphorylation)
ARHGEF6 -> RAC1/RAC2/RAC3
EGF group (EGF, FGF1, FGF2, FGF6, FGF10, FGF3, FGF4, FGF5, FGF20, FGF7, FGF16, FGF18, FGF8, FGF22, FGF19, FGF23, PDGFA, PDGFB, PDGFC, PDGFD) -> INSRR group
FN1 -> ITGA1 group (ITGA1, ITGA2, ITGA2B, ITGA3, ITGA4, ITGA6, ITGA7, ITGA8, ITGA9, ITGA10, ITGA11, ITGAV, ITGB1, ITGB2, ITGB3, ITGB4, ITGB5, ITGB6, ITGB8)
ITGA1 group -> SRC; the complex of CRKL/CRK + BCAR1 + PTK2
SRC phosphorylates 139586484 [ARHGAP35]/139586947 [ARHGAP35]
139586484 [ARHGAP35]/139586947 [ARHGAP35] -| RHOA
the complex of CRKL/CRK + BCAR1 + PTK2 -> DOCK1
DOCK1 -> RAC1/RAC2/RAC3
Acetylcholine -> BDKRB1 group (BDKRB1, BDKRB2, CHRM2, CHRM3, CHRM4, CHRM5)
BDKRB1 group -> GNG12
GNG12 -> FGD3; PAK1 group
FGD3 -> CDC42
CDC42 -> PAK1 group; IQGAP1/IQGAP2/IQGAP3; DIAPH3; WASL
DIAPH3 -> BAIAP2
BAIAP2 -> ENAH
WASL -> ACTR2 group
KNG1 -> BDKRB1 group
C5 group (C5, C6, C7, C8A, C8B, C8G, C9) -> AKT2/AKT1/AKT3
AKT2/AKT1/AKT3 -> RGCC/139597450 [RGCC] (phosphorylation)
RGCC/139597450 [RGCC] -> RHOA
VAV3 group (VAV3, VAV2, TIAM1, 139585711 [VAV]) is linked to PIK3CB group via Phosphatidylinositol-3,4,5-trisphosphate
VAV3 group -> RAC1/RAC2/RAC3
APC2/APC -> SPATA13/ARHGEF4
SPATA13/ARHGEF4 -> RAC1/RAC2/RAC3
ACTB/ACTG1/139596998 [ACTB_G1] --- ACTR2 group
CYRIB/CYRIA/139603076 [CYRI] -| RAC1/RAC2/RAC3
ACTB/ACTG1/139596998 [ACTB_G1] --- CFL2; PFN1/PFN2; TMSB4X/139597913 [TMSB4]
SSH3/SSH1/SSH2 dephosphorylates CFL2
MYH9/MYH11/MYH10 --- ACTB/ACTG1/139596998 [ACTB_G1]; MYL2 group
VCL is linked to PIP5K1B group via 1-Phosphatidyl-D-myo-inositol 4,5-bisphosphate/1-Phosphatidyl-1D-myo-inositol 3,4-bisphosphate
PIP5K1B group -| SCIN/GSN

Genes
ITGA10 (139584928): integrin alpha-10 [K06586]
139584996: 1-phosphatidylinositol-4-phosphate 5-kinase [K00889; EC 2.7.1.68]
139585202: myosin regulatory light chain 12 [K12757]
139585210: myosin regulatory light chain 12 [K12757]
TIAM1 (139585292): rho guanine nucleotide exchange factor TIAM1 isoform X1 [K05731]
ROCK1 (139585380): rho-associated protein kinase 1 [K04514; EC 2.7.11.39]
CYFIP1 (139585477): cytoplasmic FMR1-interacting protein 1 isoform X1 [K05749]
139585485: p21-activated kinase 3 [K05733; EC 2.7.11.1]
139585527: p21-activated kinase 3 [K05733; EC 2.7.11.1]
139585529: p21-activated kinase 3 [K05733; EC 2.7.11.1]
139585530: p21-activated kinase 3 [K05733; EC 2.7.11.1]
139585531: p21-activated kinase 3 [K05733; EC 2.7.11.1]
139585559: p21-activated kinase 3 [K05733; EC 2.7.11.1]
139585565: p21-activated kinase 3 [K05733; EC 2.7.11.1]
139585567: p21-activated kinase 3 [K05733; EC 2.7.11.1]
139585568: p21-activated kinase 3 [K05733; EC 2.7.11.1]
139585573: p21-activated kinase 3 [K05733; EC 2.7.11.1]
139585711: guanine nucleotide exchange factor VAV [K05730]
AKT2 (139585797): RAC-beta serine/threonine-protein kinase [K04456; EC 2.7.11.1]
ACTN4 (139585834): alpha-actinin-4 isoform X1 [K05699]
ARHGEF1 (139586059): LOW QUALITY PROTEIN: rho guanine nucleotide exchange factor 1 [K12330]
MOS (139586362): proto-oncogene serine/threonine-protein kinase mos [K04367; EC 2.7.11.1]
MYL11 (139586426): myosin regulatory light chain 11 [K12758]
139586484: glucocorticoid receptor DNA-binding factor 1 [K05732]
PFN1 (139586711): profilin-1 [K05759]
139586800: p21-activated kinase 3 [K05733; EC 2.7.11.1]
139586947: glucocorticoid receptor DNA-binding factor 1 [K05732]
ITGA7 (139587161): integrin alpha-7 [K06583]
NCKAP1L (139587223): nck-associated protein 1-like [K05750]
CYRIB (139587458): CYFIP-related Rac1 interactor B isoform X1 [K27976]
PTK2 (139587487): focal adhesion kinase 1 isoform X1 [K05725; EC 2.7.10.2]
ENAH (139587527): protein enabled homolog isoform X1 [K05746]
CHRM2 (139587828): muscarinic acetylcholine receptor M2 isoform X1 [K04130]
BRAF (139587840): serine/threonine-protein kinase B-raf [K04365; EC 2.7.11.1]
KRAS (139587874): GTPase KRas [K07827]
MYH9 (139587968): myosin-9 isoform X1 [K10352]
RAC2 (139587989): ras-related C3 botulinum toxin substrate 2 [K07860]
PDGFB (139588036): platelet-derived growth factor subunit B [K17386]
PPP1R12A (139588245): protein phosphatase 1 regulatory subunit 12A isoform X1 [K06270]
SOS1 (139588401): son of sevenless homolog 1 [K03099]
WASL (139588424): actin nucleation-promoting factor WASL [K23612]
FGF23 (139588653): fibroblast growth factor 23 [K22428]
FGF6 (139588654): fibroblast growth factor 6 [K04358]
LPAR1 (139588809): lysophosphatidic acid receptor 1 [K04289]
ACTR2 (139588976): actin-related protein 2 isoform X1 [K17260]
PIP5K1B (139588996): phosphatidylinositol 4-phosphate 5-kinase type-1 beta isoform X1 [K00889; EC 2.7.1.68]
IQGAP2 (139589115): ras GTPase-activating-like protein IQGAP2 isoform X1 [K05767]
F2R (139589118): proteinase-activated receptor 1 isoform X1 [K03914]
139589130: p21-activated kinase 3 [K05733; EC 2.7.11.1]
139589154: p21-activated kinase 1 [K04409; EC 2.7.11.1]
PIK3R1 (139589155): phosphatidylinositol 3-kinase regulatory subunit alpha isoform X1 [K02649]
139589211: p21-activated kinase 3 [K05733; EC 2.7.11.1]
ITGA1 (139589219): integrin alpha-1 [K06480]
ITGA2 (139589220): integrin alpha-2 isoform X1 [K06481]
139589224: p21-activated kinase 3 [K05733; EC 2.7.11.1]
FGF10 (139589232): fibroblast growth factor 10 [K04358]
139589238: p21-activated kinase 3 [K05733; EC 2.7.11.1]
C6 (139589252): complement component C6 [K03995]
C7 (139589253): complement component C7 [K03996]
139589421: p21-activated kinase 3 [K05733; EC 2.7.11.1]
139589422: p21-activated kinase 3 [K05733; EC 2.7.11.1]
139589423: p21-activated kinase 3 [K05733; EC 2.7.11.1]
139589424: p21-activated kinase 3 [K05733; EC 2.7.11.1]
139589425: p21-activated kinase 3 [K05733; EC 2.7.11.1]
139589427: p21-activated kinase 3 [K05733; EC 2.7.11.1]
139589428: p21-activated kinase 3 [K05733; EC 2.7.11.1]
139589429: p21-activated kinase 3 [K05733; EC 2.7.11.1]
139589430: p21-activated kinase 3 [K05733; EC 2.7.11.1]
139589431: p21-activated kinase 3 [K05733; EC 2.7.11.1]
139589432: p21-activated kinase 3 [K05733; EC 2.7.11.1]
139589433: p21-activated kinase 3 [K05733; EC 2.7.11.1]
139589435: p21-activated kinase 3 [K05733; EC 2.7.11.1]
139589436: p21-activated kinase 3 [K05733; EC 2.7.11.1]
139589437: p21-activated kinase 3 [K05733; EC 2.7.11.1]
139589439: p21-activated kinase 3 [K05733; EC 2.7.11.1]
C9 (139589515): complement component C9 [K04000]
SOS2 (139589600): son of sevenless homolog 2 [K03099]
AKT1 (139589718): RAC-alpha serine/threonine-protein kinase isoform X1 [K04456; EC 2.7.11.1]
CFL2 (139589969): cofilin-2 isoform X1 [K05765]
CHRM5 (139590026): muscarinic acetylcholine receptor M5 [K04133]
ACTN1 (139590062): alpha-actinin-1 isoform X1 [K05699]
CHRM4 (139590181): muscarinic acetylcholine receptor M4 isoform X1 [K04132]
F2 (139590190): prothrombin [K01313; EC 3.4.21.5]
HRAS (139590262): GTPase HRas [K02833]
RRAS2 (139590359): ras-related protein R-Ras2 [K07830]
PPP1CB (139590370): serine/threonine-protein phosphatase PP1-beta catalytic subunit [K06269; EC 3.1.3.16]
PAK6 (139590446): serine/threonine-protein kinase PAK 6 isoform X1 [K05735; EC 2.7.11.1]
PPP1CA (139590541): serine/threonine-protein phosphatase PP1-alpha catalytic subunit [K06269; EC 3.1.3.16]
SSH3 (139590549): protein phosphatase Slingshot homolog 3 [K05766; EC 3.1.3.16, 3.1.3.48]
BDKRB1 (139590663): B1 bradykinin receptor [K03915]
BDKRB2 (139590665): B2 bradykinin receptor [K03916]
INS (139590705): insulin [K04526]
FGF3 (139590733): fibroblast growth factor 3 [K04358]
FGF4 (139590734): fibroblast growth factor 4 [K04358]
FGF19 (139590735): fibroblast growth factor 19 [K22603]
ACTR3B (139590806): actin-related protein 3B isoform X1 [K18584]
ITGB1 (139590854): integrin beta-1 [K05719]
PIP4K2A (139590903): phosphatidylinositol 5-phosphate 4-kinase type-2 alpha isoform X1 [K00920; EC 2.7.1.149]
ITGA8 (139590937): integrin alpha-8 [K06584]
AKT3 (139590967): RAC-gamma serine/threonine-protein kinase [K04456; EC 2.7.11.1]
SCIN (139591019): scinderin isoform X1 [K05768]
ITGB8 (139591042): integrin beta-8 isoform X1 [K06591]
EGFR (139591276): epidermal growth factor receptor isoform X1 [K04361; EC 2.7.10.1]
ITGA9 (139591309): integrin alpha-9 isoform X1 [K06585]
TMSB4X (139591666): thymosin beta-4 [K05764]
ARHGEF7 (139591703): rho guanine nucleotide exchange factor 7 isoform X1 [K13710]
FGF5 (139592051): fibroblast growth factor 5 [K04358]
EGF (139592209): pro-epidermal growth factor isoform X1 [K04357]
PDGFC (139592298): platelet-derived growth factor C [K05450]
FGF20 (139592426): LOW QUALITY PROTEIN: fibroblast growth factor 20 [K04358]
PDGFRA (139592450): platelet-derived growth factor receptor alpha [K04363; EC 2.7.10.1]
CHRM3 (139592565): muscarinic acetylcholine receptor M3 isoform X1 [K04131]
PAK1 (139592747): serine/threonine-protein kinase PAK 1 [K04409; EC 2.7.11.1]
LPAR5 (139593184): lysophosphatidic acid receptor 5 [K08390]
SPATA13 (139593288): spermatogenesis-associated protein 13 isoform X1 [K05769]
RDX (139593317): radixin isoform X1 [K05762]
PDGFD (139593344): platelet-derived growth factor D isoform X1 [K05450]
FN1 (139593468): fibronectin isoform X1 [K05717]
NCKAP1 (139593488): nck-associated protein 1 isoform X1 [K05750]
ITGB2 (139593498): integrin beta-2 [K06464]
ITGAV (139593508): integrin alpha-V [K06487]
EZR (139593545): ezrin isoform X1 [K08007]
ABI2 (139593620): abl interactor 2 isoform X1 [K05751]
PIKFYVE (139593625): 1-phosphatidylinositol 3-phosphate 5-kinase isoform X1 [K00921; EC 2.7.1.150]
ITGA4 (139593635): integrin alpha-4 [K06483]
ITGA6 (139593676): integrin alpha-6 isoform X1 [K06485]
ITGB6 (139593746): integrin beta-6 [K06589]
ARPC2 (139593804): actin-related protein 2/3 complex subunit 2 [K05758]
MRAS (139593831): ras-related protein M-Ras [K07831]
MYLK (139593857): myosin light chain kinase, smooth muscle isoform X1 [K00907; EC 2.7.11.18]
ITGB5 (139593866): integrin beta-5 [K06588]
ACTR3 (139593897): actin-related protein 3 [K18584]
CXCR4 (139593914): C-X-C chemokine receptor type 4 [K04189]
ARPC5 (139594203): actin-related protein 2/3 complex subunit 5 [K05754]
VAV3 (139594259): guanine nucleotide exchange factor VAV3 isoform X1 [K05730]
PIK3R3 (139594476): phosphatidylinositol 3-kinase regulatory subunit gamma isoform X1 [K02649]
C8A (139594551): complement component C8 alpha chain [K03997]
C8B (139594553): complement component C8 beta chain [K03998]
GNG12 (139594600): guanine nucleotide-binding protein G(I)/G(S)/G(O) subunit gamma-12 [K04347]
KNG1 (139594701): kininogen-1 isoform X1 [K03898]
ARHGEF4 (139594734): rho guanine nucleotide exchange factor 4 isoform X1 [K05769]
PIK3CB (139594757): phosphatidylinositol 4,5-bisphosphate 3-kinase catalytic subunit beta isoform [K00922; EC 2.7.1.153]
PAK2 (139594810): serine/threonine-protein kinase PAK 2 [K04410; EC 2.7.11.1]
PIK3CA (139595092): phosphatidylinositol 4,5-bisphosphate 3-kinase catalytic subunit alpha isoform isoform X1 [K00922; EC 2.7.1.153]
PAK5 (139595167): serine/threonine-protein kinase PAK 5 isoform X1 [K05736; EC 2.7.11.1]
PFN2 (139595211): profilin-2 isoform X1 [K05759]
WASF1 (139595450): actin-binding protein WASF1 isoform X1 [K05753]
VCL (139595537): vinculin isoform X1 [K05700]
CXCL12 (139595599): stromal cell-derived factor 1 [K10031]
ARPC4 (139595858): actin-related protein 2/3 complex subunit 4 [K05755]
RHOA (139595936): transforming protein RhoA [K04513]
BRK1 (139595937): protein BRICK1 [K05752]
RAF1 (139596063): RAF proto-oncogene serine/threonine-protein kinase isoform X1 [K04366; EC 2.7.11.1]
FGD3 (139596089): FYVE, RhoGEF and PH domain-containing protein 3 isoform X1 [K05722]
139596240: myosin-light-chain kinase [K00907; EC 2.7.11.18]
CYRIA (139596297): CYFIP-related Rac1 interactor A isoform X1 [K27976]
BCAR1 (139596323): breast cancer anti-estrogen resistance protein 1 isoform X1 [K05726]
ROCK2 (139596443): rho-associated protein kinase 2 isoform X1 [K17388; EC 2.7.11.39]
FGF7 (139596616): fibroblast growth factor 7 [K04358]
IQGAP1 (139596634): ras GTPase-activating-like protein IQGAP1 [K16848]
ITGA11 (139596691): integrin alpha-11 isoform X1 [K06587]
MAP2K1 (139596713): dual specificity mitogen-activated protein kinase kinase 1 [K04368; EC 2.7.12.2]
139596998: actin beta/gamma 1 [K05692]
ARHGEF6 (139597125): rho guanine nucleotide exchange factor 6 isoform X1 [K05729]
DIAPH2 (139597149): protein diaphanous homolog 2 isoform X1 [K05741]
LPAR4 (139597182): lysophosphatidic acid receptor 4 [K04275]
MSN (139597216): moesin [K05763]
PAK3 (139597306): serine/threonine-protein kinase PAK 3 [K05733; EC 2.7.11.1]
139597396: p21-activated kinase 3 [K05733; EC 2.7.11.1]
FGF16 (139597406): fibroblast growth factor 16 [K04358]
139597450: regulator of cell cycle RGCC [K26108]
FGF18 (139597548): fibroblast growth factor 18 [K04358]
PDGFRB (139597726): platelet-derived growth factor receptor beta [K05089; EC 2.7.10.1]
CYFIP2 (139597769): cytoplasmic FMR1-interacting protein 2 isoform X1 [K05749]
FGFR4 (139597805): fibroblast growth factor receptor 4 isoform X1 [K05095; EC 2.7.10.1]
FGF1 (139597875): fibroblast growth factor 1 isoform X1 [K18496]
139597913: thymosin, beta 4 [K05764]
ARPC1B (139598027): actin-related protein 2/3 complex subunit 1B [K05757]
ARPC1A (139598030): actin-related protein 2/3 complex subunit 1A [K05757]
ACTB (139598034): actin, cytoplasmic 1 [K05692]
GNA12 (139598048): guanine nucleotide-binding protein subunit alpha-12 [K04346]
PDGFA (139598085): platelet-derived growth factor subunit A isoform X1 [K04359]
RAC1 (139598109): ras-related C3 botulinum toxin substrate 1 [K04392]
MYH11 (139598163): myosin-11 [K10352]
MYL2 (139598467): LOW QUALITY PROTEIN: myosin regulatory light chain 2, ventricular/cardiac muscle isoform [K10351]
ARPC3 (139598536): actin-related protein 2/3 complex subunit 3 [K05756]
PPP1CC (139598578): serine/threonine-protein phosphatase PP1-gamma catalytic subunit [K06269; EC 3.1.3.16]
SSH1 (139598604): protein phosphatase Slingshot homolog 1 isoform X1 [K05766; EC 3.1.3.16, 3.1.3.48]
MAPK1 (139598700): mitogen-activated protein kinase 1 [K04371; EC 2.7.11.24]
PXN (139598753): paxillin isoform X1 [K05760]
LIMK2 (139598772): LIM domain kinase 2 isoform X1 [K05744; EC 2.7.11.1]
CRKL (139598820): crk-like protein isoform X1 [K04438]
FGFR2 (139599042): fibroblast growth factor receptor 2 isoform X1 [K05093; EC 2.7.10.1]
FGF8 (139599078): fibroblast growth factor 8 [K04358]
DOCK1 (139599271): dedicator of cytokinesis protein 1 isoform X1 [K13708]
MYLK2 (139599449): myosin light chain kinase 2, skeletal/cardiac muscle [K00907; EC 2.7.11.18]
SRC (139599640): proto-oncogene tyrosine-protein kinase Src isoform X1 [K05704; EC 2.7.10.2]
FGFR3 (139599693): fibroblast growth factor receptor 3 isoform X1 [K05094; EC 2.7.10.1]
LIMK1 (139599899): LIM domain kinase 1 isoform X1 [K05743; EC 2.7.11.1]
MYL10 (139599937): myosin regulatory light chain 10 [K12756]
CRK (139600068): adapter molecule crk isoform X1 [K04438]
139600108: lysophosphatidic acid receptor 1 [K04289]
SSH2 (139600180): protein phosphatase Slingshot homolog 2 isoform X1 [K05766; EC 3.1.3.16, 3.1.3.48]
GIT1 (139600208): ARF GTPase-activating protein GIT1 isoform X1 [K05737]
RGCC (139600307): regulator of cell cycle RGCC [K26108]
DIAPH3 (139600309): protein diaphanous homolog 3 [K05745]
CDC42 (139600787): cell division control protein 42 homolog isoform X1 [K04393]
PIK3CD (139600808): phosphatidylinositol 4,5-bisphosphate 3-kinase catalytic subunit delta isoform isoform X1 [K00922; EC 2.7.1.153]
ARHGEF12 (139601073): rho guanine nucleotide exchange factor 12 isoform X1 [K07532]
PPP1R12B (139601114): protein phosphatase 1 regulatory subunit 12B isoform X1 [K12329]
NRAS (139601338): GTPase NRas [K07828]
ITGA3 (139601439): integrin alpha-3 isoform X1 [K06482]
ITGA2B (139601661): integrin alpha-IIb [K06476]
139601671: myosin-light-chain kinase [K00907; EC 2.7.11.18]
PIP4K2B (139601708): phosphatidylinositol 5-phosphate 4-kinase type-2 beta [K00920; EC 2.7.1.149]
ITGB3 (139601739): integrin beta-3 [K06493]
GNA13 (139601912): guanine nucleotide-binding protein subunit alpha-13 [K04639]
ACTG1 (139601917): actin, cytoplasmic 2 [K05692]
BAIAP2 (139602004): BAR/IMD domain-containing adapter protein 2 isoform X1 [K05627]
RAC3 (139602018): ras-related C3 botulinum toxin substrate 3 isoform X1 [K07861]
FGF22 (139602069): fibroblast growth factor 22 isoform X1 [K04358]
PIK3R2 (139602098): phosphatidylinositol 3-kinase regulatory subunit beta [K02649]
APC2 (139602144): adenomatous polyposis coli protein 2 [K02085]
PIP5K1C (139602253): phosphatidylinositol 4-phosphate 5-kinase type-1 gamma isoform X1 [K00889; EC 2.7.1.68]
MAP2K2 (139602388): dual specificity mitogen-activated protein kinase kinase 2 [K04369; EC 2.7.12.2]
FGF2 (139602544): fibroblast growth factor 2 isoform X1 [K18497]
ITGB4 (139602690): integrin beta-4 isoform X1 [K06525]
MYH10 (139602734): myosin-10 isoform X1 [K10352]
SLC9A1 (139602836): sodium/hydrogen exchanger 1 [K05742]
WASF2 (139602838): LOW QUALITY PROTEIN: actin-binding protein WASF2 [K05748]
139603076: CYFIP-related Rac1 interactor [K27976]
C8G (139603171): complement component C8 gamma chain isoform X1 [K03999]
VAV2 (139603263): guanine nucleotide exchange factor VAV2 isoform X1 [K05730]
GSN (139603289): gelsolin isoform X1 [K05768]
ARPC5L (139603323): actin-related protein 2/3 complex subunit 5-like protein [K05754]
C5 (139603465): complement C5 [K03994]
FGFR1 (139603848): fibroblast growth factor receptor 1 isoform X1 [K04362; EC 2.7.10.1]
139604237: p21-activated kinase 3 [K05733; EC 2.7.11.1]
139604238: p21-activated kinase 3 [K05733; EC 2.7.11.1]
139604254: p21-activated kinase 3 [K05733; EC 2.7.11.1]
139604260: p21-activated kinase 3 [K05733; EC 2.7.11.1]
139604261: p21-activated kinase 3 [K05733; EC 2.7.11.1]
139604262: p21-activated kinase 3 [K05733; EC 2.7.11.1]
139604263: p21-activated kinase 3 [K05733; EC 2.7.11.1]
139604265: p21-activated kinase 3 [K05733; EC 2.7.11.1]
139604266: p21-activated kinase 3 [K05733; EC 2.7.11.1]
139604267: p21-activated kinase 3 [K05733; EC 2.7.11.1]
139604268: p21-activated kinase 3 [K05733; EC 2.7.11.1]
139604269: p21-activated kinase 3 [K05733; EC 2.7.11.1]
139604270: p21-activated kinase 3 [K05733; EC 2.7.11.1]
139604271: p21-activated kinase 3 [K05733; EC 2.7.11.1]
139604272: p21-activated kinase 3 [K05733; EC 2.7.11.1]
139604273: p21-activated kinase 3 [K05733; EC 2.7.11.1]
139604274: p21-activated kinase 3 [K05733; EC 2.7.11.1]
139604275: p21-activated kinase 3 [K05733; EC 2.7.11.1]
139604276: p21-activated kinase 3 [K05733; EC 2.7.11.1]
MYL9 (139604317): myosin regulatory light polypeptide 9 [K12755]
139604587: p21-activated kinase 3 [K05733; EC 2.7.11.1]
139604593: p21-activated kinase 3 [K05733; EC 2.7.11.1]
139604605: p21-activated kinase 3 [K05733; EC 2.7.11.1]
PIP4K2C (139604734): LOW QUALITY PROTEIN: phosphatidylinositol 5-phosphate 4-kinase type-2 gamma [K00920; EC 2.7.1.149]
139604879: p21-activated kinase 3 [K05733; EC 2.7.11.1]
139604882: p21-activated kinase 3 [K05733; EC 2.7.11.1]
139604887: p21-activated kinase 3 [K05733; EC 2.7.11.1]
139604909: p21-activated kinase 3 [K05733; EC 2.7.11.1]
139604911: p21-activated kinase 3 [K05733; EC 2.7.11.1]
139604913: p21-activated kinase 3 [K05733; EC 2.7.11.1]
139604914: p21-activated kinase 3 [K05733; EC 2.7.11.1]
139604915: p21-activated kinase 3 [K05733; EC 2.7.11.1]
139604917: p21-activated kinase 3 [K05733; EC 2.7.11.1]
139604918: p21-activated kinase 3 [K05733; EC 2.7.11.1]
139604919: p21-activated kinase 3 [K05733; EC 2.7.11.1]
139604999: p21-activated kinase 3 [K05733; EC 2.7.11.1]
139605078: p21-activated kinase 3 [K05733; EC 2.7.11.1]
139605079: p21-activated kinase 3 [K05733; EC 2.7.11.1]
139605083: p21-activated kinase 3 [K05733; EC 2.7.11.1]
139605090: p21-activated kinase 3 [K05733; EC 2.7.11.1]
APC (139605106): adenomatous polyposis coli protein isoform X1 [K02085]
139605348: p21-activated kinase 3 [K05733; EC 2.7.11.1]
139605349: p21-activated kinase 3 [K05733; EC 2.7.11.1]
139605355: p21-activated kinase 3 [K05733; EC 2.7.11.1]
IQGAP3 (139605410): ras GTPase-activating-like protein IQGAP3 [K05767]
INSRR (139605433): insulin receptor-related protein isoform X1 [K05086; EC 2.7.10.1]

Compounds on the reference map, across all species
1-Acyl-sn-glycerol 3-phosphate; Acetylcholine; 1-Phosphatidyl-D-myo-inositol 4,5-bisphosphate; Phosphatidylinositol-3,4,5-trisphosphate; 1-Phosphatidyl-1D-myo-inositol 3,4-bisphosphate

Related pathways
MAPK signaling pathway; Focal adhesion; Adherens junction
